MapMan bin: Cell wall organisation > cellulose > cellulose synthase complex (CSC) > microtubule-dependent CSC insertion > regulatory protein (CSI)
Species: Tripterygium wilfordii
Database: MapMan bin assignment (PLAZA 5.0)
Identifier: 21.1.1.4.2
Parent bin: Cell wall organisation > cellulose > cellulose synthase complex (CSC) > microtubule-dependent CSC insertion

Genes assigned to this bin (4):
- TWI34G1735
- TWI60G0911
- TWI74G0962
- TWI77G0447
